A KEGG organism pathway
Organism: Nocardioides bizhenqiangii (Prokaryotes > Bacteria > Actinomycetota > Nocardioides)
Projected from a reference pathway through KEGG orthologs, so not all of it need apply to this organism.
Only part of this genome's gene assignments is listed here.

[Genes]
* ligA (SHK19_06685): (GenBank) NAD-dependent DNA ligase LigA [K01972; EC 6.5.1.2]
* dnaB (SHK19_21900): (GenBank) replicative DNA helicase [K02314; EC 5.6.2.3]
* dnaG (SHK19_08460): (GenBank) DNA primase [K02316; EC 2.7.7.101]
* polA (SHK19_13340): (GenBank) DNA polymerase I [K02335; EC 2.7.7.7]
* dnaE (SHK19_13595): (GenBank) DNA polymerase III subunit alpha [K02337; EC 2.7.7.7]
* dnaN (SHK19_00010): (GenBank) DNA polymerase III subunit beta [K02338; EC 2.7.7.7]
* holA (SHK19_08100): (GenBank) DNA polymerase III subunit delta [K02340; EC 2.7.7.7]
* SHK19_01095: DNA polymerase III subunit delta' [K02341; EC 2.7.7.7]
* SHK19_13995: DEDD exonuclease domain-containing protein [K02342; EC 2.7.7.7]
* SHK19_01195: DNA polymerase III subunit gamma and tau [K02343; EC 2.7.7.7]
* SHK19_07750: ribonuclease HII [K03470; EC 3.1.26.4]
* SHK19_08945: bifunctional RNase H/acid phosphatase [K22316; EC 3.1.26.4, 3.1.3.73]

The pathway described above: DNA replication - Nocardioides bizhenqiangii
KEGG pathway nbi03030
Class: Genetic Information Processing > Replication and repair
